A KEGG organism pathway
Organism: Thermus sp. CCB_US3_UF1 (Prokaryotes > Bacteria > Deinococcota > Thermus)
The steps and any description are KEGG's general ones. This genome's genes are matched to them by orthology.

[Reaction sequence 1]
(1) Acetyl-CoA + Oxaloacetate <=> Citrate. Citrate + CoA <=> Acetyl-CoA + H2O + Oxaloacetate (R00351, EC 2.3.3.5). Catalysed by 2-methylcitrate synthase: TCCBUS3UF1_18720.
(2) Citrate <=> cis-Aconitate. Citrate <=> cis-Aconitate + H2O (R01325, EC 4.2.1.3). Catalysed by aconitate hydratase A / 2-methylisocitrate dehydratase: TCCBUS3UF1_14810.
(3) cis-Aconitate <=> Isocitrate. Isocitrate <=> cis-Aconitate + H2O (R01900, EC 4.2.1.3). Catalysed by aconitate hydratase A / 2-methylisocitrate dehydratase: TCCBUS3UF1_14810.
(4) Isocitrate => Glyoxylate. Isocitrate <=> Succinate + Glyoxylate (R00479, EC 4.1.3.1). Catalysed by isocitrate/methylisocitrate lyase: TCCBUS3UF1_19380.
(5) Acetyl-CoA + Glyoxylate <=> (S)-Malate. (S)-Malate + CoA <=> Acetyl-CoA + H2O + Glyoxylate (R00472, EC 2.3.3.9). Catalysed by malate synthase: TCCBUS3UF1_17170.
(6) (S)-Malate <=> Oxaloacetate. (S)-Malate + NAD+ <=> Oxaloacetate + NADH + H+ (R00342, EC 1.1.1.37). Catalysed by malate dehydrogenase: TCCBUS3UF1_8010.

[Reaction sequence 2 (genes listed for only part of it)]
(1) Propanoyl-CoA => (S)-Methylmalonyl-CoA. Reaction R01859. No gene is listed for this step.
(2) (S)-Methylmalonyl-CoA => (R)-Methylmalonyl-CoA. (R)-Methylmalonyl-CoA <=> (S)-Methylmalonyl-CoA (R02765, EC 5.1.99.1). Catalysed by methylmalonyl-CoA/ethylmalonyl-CoA epimerase: TCCBUS3UF1_4200.
(3) (R)-Methylmalonyl-CoA <=> Succinyl-CoA (R00833, EC 5.4.99.2). Catalysed by methylmalonyl-CoA mutase, N-terminal domain: TCCBUS3UF1_14440, TCCBUS3UF1_8410; methylmalonyl-CoA mutase, C-terminal domain: TCCBUS3UF1_14470.

[Further reactions]
* Acetyl-CoA => Acetoacetyl-CoA. 2 Acetyl-CoA <=> CoA + Acetoacetyl-CoA (R00238, EC 2.3.1.9). Catalysed by acetyl-CoA C-acetyltransferase: TCCBUS3UF1_8750.
* (R)-3-Hydroxybutanoyl-CoA => Crotonoyl-CoA. (R)-3-Hydroxybutanoyl-CoA <=> Crotonoyl-CoA + H2O (R03027, EC 4.2.1.55). Catalysed by 3-hydroxybutyryl-CoA dehydratase: TCCBUS3UF1_13600.
* (2S)-Ethylmalonyl-CoA <=> (2R)-Ethylmalonyl-CoA (R09979, EC 5.1.99.1). Catalysed by methylmalonyl-CoA/ethylmalonyl-CoA epimerase: TCCBUS3UF1_4200.
* Glycolate + Oxygen <=> Glyoxylate + Hydrogen peroxide (R00475, EC 1.1.3.15). Catalysed by glycolate dehydrogenase FAD-linked subunit: TCCBUS3UF1_17180, TCCBUS3UF1_8130; glycolate dehydrogenase FAD-binding subunit: TCCBUS3UF1_17190; glycolate dehydrogenase iron-sulfur subunit: TCCBUS3UF1_17200.
* Glyoxylate + L-Glutamate => 2-Oxoglutarate + Glycine. Glycine + 2-Oxoglutarate <=> Glyoxylate + L-Glutamate (R00372, EC 2.6.1.44, 2.6.1.-). Catalysed by alanine-glyoxylate transaminase / serine-glyoxylate transaminase / serine-pyruvate transaminase: TCCBUS3UF1_19850; 2-aminoadipate transaminase: TCCBUS3UF1_7310.
* Glyoxylate => Glycine. L-Alanine + Glyoxylate <=> Pyruvate + Glycine (R00369, EC 2.6.1.44, 2.6.1.-). Catalysed by alanine-glyoxylate transaminase / serine-glyoxylate transaminase / serine-pyruvate transaminase: TCCBUS3UF1_19850; 2-aminoadipate transaminase: TCCBUS3UF1_7310.
* Glycine => L-Serine. 5,10-Methylenetetrahydrofolate + Glycine + H2O <=> Tetrahydrofolate + L-Serine (R00945, EC 2.1.2.1). Catalysed by glycine hydroxymethyltransferase: TCCBUS3UF1_5210.
* L-Serine + Glyoxylate <=> Hydroxypyruvate + Glycine (R00588, EC 2.6.1.45). Catalysed by alanine-glyoxylate transaminase / serine-glyoxylate transaminase / serine-pyruvate transaminase: TCCBUS3UF1_19850.
* Hydroxypyruvate => D-Glycerate. D-Glycerate + NAD+ <=> Hydroxypyruvate + NADH + H+ (R01388, EC 1.1.1.26). Catalysed by glyoxylate reductase: TCCBUS3UF1_16210.
* Glycine => Ammonia. Glycine + Tetrahydrofolate + NAD+ <=> 5,10-Methylenetetrahydrofolate + Ammonia + CO2 + NADH + H+ (R01221, EC 1.4.1.27). Catalysed by glycine cleavage system P protein (glycine dehydrogenase) subunit 1: TCCBUS3UF1_7830; glycine cleavage system P protein (glycine dehydrogenase) subunit 2: TCCBUS3UF1_7840; dihydrolipoyl dehydrogenase: TCCBUS3UF1_20200, TCCBUS3UF1_20460; glycine cleavage system T protein (aminomethyltransferase): TCCBUS3UF1_7810; glycine cleavage system H protein: TCCBUS3UF1_7820.
* Glycolate => Glyoxylate. Glycolate + Acceptor <=> Glyoxylate + Reduced acceptor (R00476, EC 1.1.99.14). Catalysed by glycolate dehydrogenase FAD-linked subunit: TCCBUS3UF1_17180, TCCBUS3UF1_8130; glycolate dehydrogenase FAD-binding subunit: TCCBUS3UF1_17190; glycolate dehydrogenase iron-sulfur subunit: TCCBUS3UF1_17200.
* Glycolate <=> Glyoxylate. Glycolate + NAD+ <=> Glyoxylate + NADH + H+ (R00717, EC 1.1.1.26). Catalysed by glyoxylate reductase: TCCBUS3UF1_16210.
* L-Glutamate => L-Glutamine. ATP + L-Glutamate + Ammonia <=> ADP + Orthophosphate + L-Glutamine (R00253, EC 6.3.1.2). Catalysed by glutamine synthetase: TCCBUS3UF1_6750.
* D-Glycerate => 2-Phospho-D-glycerate. D-Glycerate + ATP <=> 2-Phospho-D-glycerate + ADP (R08572, EC 2.7.1.165). Catalysed by glycerate 2-kinase: TCCBUS3UF1_17210.
* Acetate => Acetyl-CoA. ATP + Acetate + CoA <=> AMP + Diphosphate + Acetyl-CoA (R00235, EC 6.2.1.1). Catalysed by acetyl-CoA synthetase: TCCBUS3UF1_14960, TCCBUS3UF1_8370, TCCBUS3UF1_8380, TCCBUS3UF1_8390.
* 4-Hydroxy-2-oxoglutarate <=> Pyruvate + Glyoxylate (R00470, EC 4.1.3.16, 4.1.3.42). Catalysed by 2-dehydro-3-deoxyphosphogluconate aldolase / (4S)-4-hydroxy-2-oxoglutarate aldolase: TCCBUS3UF1_1090; 4-hydroxy-2-oxoglutarate aldolase: TCCBUS3UF1_14710.
* N-Formylderivatives => Formate. 10-Formyltetrahydrofolate + H2O <=> Formate + Tetrahydrofolate (R00944, EC 3.5.1.10). Catalysed by formyltetrahydrofolate deformylase: TCCBUS3UF1_6820.

Name of this pathway: Glyoxylate and dicarboxylate metabolism - Thermus sp. CCB_US3_UF1
KEGG pathway thc00630
Class: Metabolism > Carbohydrate metabolism

[Modules complete in this genome]
* Glyoxylate cycle (M00012)
* Glycine cleavage system (M00621)
